Glutathione biosynthesis in Cereibacter azotoformans

Class: Sulfur metabolism. Proteins placed by automatic annotation (unreviewed entries).

Sub-pathway: glutathione from L-cysteine and L-glutamate
Step 2 of 2: glutathione synthase (EC 6.3.2.3). Genes: gshB (C8J28_101359, A0A2T5KF32)
  gamma-L-glutamyl-L-cysteine + glycine + ATP = glutathione + ADP + phosphate + H(+) [RHEA:13557]
